Proline biosynthesis in Sulfurimicrobium lacus skT11

Genome GCF_011764585.1 (Betaproteobacteria); 3 of 4 orthologous groups present.

- ProB, Glutamate 5-kinase (COG0263; EC 2.7.2.11): SKTS_RS03785 (WP_173060556.1, 372 aa)
  L-glutamate + ATP = L-glutamyl 5-phosphate + ADP
- ProA, Gamma-glutamyl phosphate reductase (COG0014; EC 1.2.1.41): SKTS_RS00140 (WP_173058594.1, 418 aa)
  L-glutamate 5-semialdehyde + phosphate + NADP(+) = L-glutamyl 5-phosphate + NADPH + H(+)
- ProC, Pyrroline-5-carboxylate reductase (COG0345; EC 1.5.1.2): SKTS_RS00185 (WP_173058620.1, 270 aa)
  (1) L-proline + NAD(+) = (S)-1-pyrroline-5-carboxylate + NADH + 2 H(+). (2) L-proline + NADP(+) = (S)-1-pyrroline-5-carboxylate + NADPH + 2 H(+)
Not found in this genome: OCDMu (COG2423)
